Pathway: Valine, leucine and isoleucine degradation - Xanthobacter versatilis
KEGG pathway xau00280
Organism: Xanthobacter versatilis (Prokaryotes > Bacteria > Alphaproteobacteria > Xanthobacter)
Derived from the reference map by orthology, which does not show that the pathway is active here.
Class: Metabolism > Amino acid metabolism

Propanoyl-CoA metabolism, propanoyl-CoA => succinyl-CoA (module M00741, complete in this genome)
(1) Propanoyl-CoA => (S)-Methylmalonyl-CoA. ATP + Propanoyl-CoA + HCO3- <=> ADP + Orthophosphate + (S)-Methylmalonyl-CoA (R01859, EC 6.4.1.3). Catalysed by propionyl-CoA carboxylase alpha subunit: Xaut_4726; propionyl-CoA carboxylase beta subunit: Xaut_4725.
(2) (S)-Methylmalonyl-CoA <=> (R)-Methylmalonyl-CoA. (R)-Methylmalonyl-CoA <=> (S)-Methylmalonyl-CoA (R02765, EC 5.1.99.1). Catalysed by methylmalonyl-CoA/ethylmalonyl-CoA epimerase: Xaut_4617.
(3) (R)-Methylmalonyl-CoA <=> Succinyl-CoA (R00833, EC 5.4.99.2). Catalysed by methylmalonyl-CoA mutase: Xaut_4729, Xaut_4731.

Leucine degradation, leucine => acetoacetate + acetyl-CoA (module M00036, partly present)
(1) L-Leucine <=> 4-Methyl-2-oxopentanoate. L-Leucine + 2-Oxoglutarate <=> 4-Methyl-2-oxopentanoate + L-Glutamate (R01090, EC 2.6.1.42). Catalysed by branched-chain amino acid aminotransferase: Xaut_2556, Xaut_3581.
(2) 4-Methyl-2-oxopentanoate + Enzyme N6-(lipoyl)lysine => [Dihydrolipoyllysine-residue (2-methylpropanoyl)transferase] S-(3-methylbutanoyl)dihydrolipoyllysine. 4-Methyl-2-oxopentanoate + Thiamin diphosphate <=> 3-Methyl-1-hydroxybutyl-ThPP + CO2 (R07601, EC 1.2.4.4). Catalysed by 2-oxoisovalerate dehydrogenase E1 component: Xaut_1571. Then: 3-Methyl-1-hydroxybutyl-ThPP + Enzyme N6-(lipoyl)lysine <=> [Dihydrolipoyllysine-residue (2-methylpropanoyl)transferase] S-(3-methylbutanoyl)dihydrolipoyllysine + Thiamin diphosphate (R07602, EC 1.2.4.4). Catalysed by 2-oxoisovalerate dehydrogenase E1 component: Xaut_1571.
(3) [Dihydrolipoyllysine-residue (2-methylpropanoyl)transferase] S-(3-methylbutanoyl)dihydrolipoyllysine => 3-Methylbutanoyl-CoA + Enzyme N6-(dihydrolipoyl)lysine. Reaction R04097. No gene is listed for this step.
(4) Enzyme N6-(dihydrolipoyl)lysine => Enzyme N6-(lipoyl)lysine. Enzyme N6-(dihydrolipoyl)lysine + NAD+ <=> Enzyme N6-(lipoyl)lysine + NADH + H+ (R07618, EC 1.8.1.4). Catalysed by dihydrolipoyl dehydrogenase: Xaut_0159, Xaut_3894.
(5) From the product of step 3: 3-Methylbutanoyl-CoA => 3-Methylcrotonyl-CoA. 3-Methylbutanoyl-CoA + FAD <=> 3-Methylcrotonyl-CoA + FADH2 (R04095, EC 1.3.8.4, 1.3.8.7). Catalysed by acyl-CoA dehydrogenase: Xaut_0183, Xaut_1346, Xaut_4077; isovaleryl-CoA dehydrogenase: Xaut_4272.
(6) 3-Methylcrotonyl-CoA => 3-Methylglutaconyl-CoA. ATP + 3-Methylcrotonyl-CoA + HCO3- <=> ADP + Orthophosphate + 3-Methylglutaconyl-CoA (R04138, EC 6.4.1.4). Catalysed by 3-methylcrotonyl-CoA carboxylase alpha subunit: Xaut_1855; 3-methylcrotonyl-CoA carboxylase beta subunit: Xaut_1857.
(7) 3-Methylglutaconyl-CoA <=> (S)-3-Hydroxy-3-methylglutaryl-CoA. (S)-3-Hydroxy-3-methylglutaryl-CoA <=> 3-Methylglutaconyl-CoA + H2O (R02085, EC 4.2.1.18). Catalysed by methylglutaconyl-CoA hydratase: Xaut_1856.
(8) (S)-3-Hydroxy-3-methylglutaryl-CoA => Acetoacetate. (S)-3-Hydroxy-3-methylglutaryl-CoA <=> Acetyl-CoA + Acetoacetate (R01360, EC 4.1.3.4). Catalysed by hydroxymethylglutaryl-CoA lyase: Xaut_1854.

Further reactions
  3-Methyl-2-oxobutanoic acid + Thiamin diphosphate => 2-Methyl-1-hydroxypropyl-ThPP. 3-Methyl-2-oxobutanoic acid + Thiamin diphosphate <=> 2-Methyl-1-hydroxypropyl-ThPP + CO2 (R07599, EC 1.2.4.4). Catalysed by 2-oxoisovalerate dehydrogenase E1 component: Xaut_1571.
  2-Methyl-1-hydroxypropyl-ThPP + Enzyme N6-(lipoyl)lysine <=> [Dihydrolipoyllysine-residue (2-methylpropanoyl)transferase] S-(2-methylpropanoyl)dihydrolipoyllysine + Thiamin diphosphate (R07600, EC 1.2.4.4). Catalysed by 2-oxoisovalerate dehydrogenase E1 component: Xaut_1571.
  (S)-3-Methyl-2-oxopentanoic acid + Thiamin diphosphate => 2-Methyl-1-hydroxybutyl-ThPP. (S)-3-Methyl-2-oxopentanoic acid + Thiamin diphosphate <=> 2-Methyl-1-hydroxybutyl-ThPP + CO2 (R07603, EC 1.2.4.4). Catalysed by 2-oxoisovalerate dehydrogenase E1 component: Xaut_1571.
  Enzyme N6-(lipoyl)lysine + 2-Methyl-1-hydroxybutyl-ThPP => [Dihydrolipoyllysine-residue (2-methylpropanoyl)transferase] S-(2-methylbutanoyl)dihydrolipoyllysine + Thiamin diphosphate. 2-Methyl-1-hydroxybutyl-ThPP + Enzyme N6-(lipoyl)lysine <=> [Dihydrolipoyllysine-residue (2-methylpropanoyl)transferase] S-(2-methylbutanoyl)dihydrolipoyllysine + Thiamin diphosphate (R07604, EC 1.2.4.4). Catalysed by 2-oxoisovalerate dehydrogenase E1 component: Xaut_1571.
  (S)-2-Methylbutanoyl-CoA => 2-Methylbut-2-enoyl-CoA. (S)-2-Methylbutanoyl-CoA + Acceptor <=> 2-Methylbut-2-enoyl-CoA + Reduced acceptor (R03172, EC 1.3.8.1, 1.3.8.7). Catalysed by butyryl-CoA dehydrogenase: Xaut_4666; acyl-CoA dehydrogenase: Xaut_0183, Xaut_1346, Xaut_4077.
  2-Methylbut-2-enoyl-CoA => (2S,3S)-3-Hydroxy-2-methylbutanoyl-CoA. (2S,3S)-3-Hydroxy-2-methylbutanoyl-CoA <=> 2-Methylbut-2-enoyl-CoA + H2O (R04204, EC 4.2.1.17). Catalysed by enoyl-CoA hydratase: Xaut_3308.
  2-Methylacetoacetyl-CoA => Propanoyl-CoA + Acetyl-CoA. Propanoyl-CoA + Acetyl-CoA <=> CoA + 2-Methylacetoacetyl-CoA (R00927, EC 2.3.1.16). Catalysed by acetyl-CoA acyltransferase: Xaut_0625, Xaut_4443.
  Acetyl-CoA <=> Acetoacetyl-CoA. 2 Acetyl-CoA <=> CoA + Acetoacetyl-CoA (R00238, EC 2.3.1.16, 2.3.1.9). Catalysed by acetyl-CoA C-acetyltransferase: Xaut_1335, Xaut_1384, Xaut_2007, Xaut_3108, Xaut_4665; acetyl-CoA acyltransferase: Xaut_0625, Xaut_4443.
  2-Methylpropanoyl-CoA => 2-Methylprop-2-enoyl-CoA. 2-Methylpropanoyl-CoA + Acceptor <=> 2-Methylprop-2-enoyl-CoA + Reduced acceptor (R02661, EC 1.3.8.1, 1.3.8.7). Catalysed by butyryl-CoA dehydrogenase: Xaut_4666; acyl-CoA dehydrogenase: Xaut_0183, Xaut_1346, Xaut_4077.
  2-Methylprop-2-enoyl-CoA => (S)-3-Hydroxyisobutyryl-CoA. 2-Methylprop-2-enoyl-CoA + H2O <=> (S)-3-Hydroxyisobutyryl-CoA (R04224, EC 4.2.1.17). Catalysed by enoyl-CoA hydratase: Xaut_3308.
  (S)-3-Hydroxyisobutyrate <=> (S)-Methylmalonate semialdehyde. (S)-3-Hydroxyisobutyrate + NAD+ <=> (S)-Methylmalonate semialdehyde + NADH + H+ (R05066, EC 1.1.1.31). Catalysed by 3-hydroxyisobutyrate dehydrogenase: Xaut_2189.
  (S)-Methylmalonate semialdehyde => Methylmalonate. (S)-Methylmalonate semialdehyde + NAD+ + H2O <=> Methylmalonate + NADH + H+ (R03869, EC 1.2.1.3). Catalysed by aldehyde dehydrogenase (NAD+): Xaut_1357.
  Methylmalonate => (R)-Methylmalonyl-CoA. Methylmalonate + CoA + ATP <=> (R)-Methylmalonyl-CoA + AMP + Diphosphate (R03383, EC 6.2.1.-). Catalysed by malonyl-CoA/methylmalonyl-CoA synthetase: Xaut_0518.
  3-Methylcrotonyl-CoA <=> 3-Hydroxyisovaleryl-CoA. 3-Hydroxyisovaleryl-CoA <=> 3-Methylcrotonyl-CoA + H2O (R04137, EC 4.2.1.17). Catalysed by enoyl-CoA hydratase: Xaut_3308.
  Acetoacetate <=> Acetoacetyl-CoA. Succinyl-CoA + Acetoacetate <=> Succinate + Acetoacetyl-CoA (R00410, EC 2.8.3.5). Catalysed by 3-oxoacid CoA-transferase subunit A: Xaut_2349; 3-oxoacid CoA-transferase subunit B: Xaut_2350.
  L-Valine <=> 3-Methyl-2-oxobutanoic acid. L-Valine + 2-Oxoglutarate <=> 3-Methyl-2-oxobutanoic acid + L-Glutamate (R01214, EC 2.6.1.42). Catalysed by branched-chain amino acid aminotransferase: Xaut_2556, Xaut_3581.
  2-Methyl-3-oxopropanoate => Propanoyl-CoA. 2-Methyl-3-oxopropanoate + CoA + NAD+ <=> Propanoyl-CoA + CO2 + NADH + H+ (R00922, EC 1.2.1.27). Catalysed by malonate-semialdehyde dehydrogenase (acetylating) / methylmalonate-semialdehyde dehydrogenase: Xaut_2193, Xaut_3248.
  L-Isoleucine <=> (S)-3-Methyl-2-oxopentanoic acid. L-Isoleucine + 2-Oxoglutarate <=> (S)-3-Methyl-2-oxopentanoic acid + L-Glutamate (R02199, EC 2.6.1.42). Catalysed by branched-chain amino acid aminotransferase: Xaut_2556, Xaut_3581.
  L-3-Aminoisobutanoate <=> (S)-Methylmalonate semialdehyde. L-Alanine + (S)-Methylmalonate semialdehyde <=> Pyruvate + L-3-Aminoisobutanoate (R04187, EC 2.6.1.18). Catalysed by beta-alanine--pyruvate transaminase: Xaut_2299.
  L-3-Aminoisobutanoate <=> (S)-Methylmalonate semialdehyde. L-3-Aminoisobutanoate + 2-Oxoglutarate <=> (S)-Methylmalonate semialdehyde + L-Glutamate (R04188, EC 2.6.1.22). Catalysed by 4-aminobutyrate aminotransferase / (S)-3-amino-2-methylpropionate transaminase / 5-aminovalerate transaminase: Xaut_1040, Xaut_4229.

Modules complete in this genome
  Propanoyl-CoA metabolism, propanoyl-CoA => succinyl-CoA (M00741)
